A KEGG organism pathway
Organism: Miscanthus floridulus (Eukaryotes > Plants > Monocots > Grass family)
The steps and any description are KEGG's general ones. This genome's genes are matched to them by orthology.

Reaction sequence 1
(1) Ethanolamine => Ethanolamine phosphate. ATP + Ethanolamine <=> ADP + Ethanolamine phosphate (R01468, EC 2.7.1.82). Catalysed by ethanolamine kinase: 136546301; choline/ethanolamine kinase: 136450346, 136456471, 136461599, 136461621, 136481964.
(2) Ethanolamine phosphate => CDP-ethanolamine. CTP + Ethanolamine phosphate <=> Diphosphate + CDP-ethanolamine (R02038, EC 2.7.7.14). Catalysed by ethanolamine-phosphate cytidylyltransferase: 136471940, 136476264, 136483348, 136483461, 136486138, 136499229, 136520455.
(3) CDP-ethanolamine => Phosphatidylethanolamine. CDP-ethanolamine + 1,2-Diacyl-sn-glycerol <=> CMP + Phosphatidylethanolamine (R02057, EC 2.7.8.1). Catalysed by ethanolaminephosphotransferase: 136466534, 136475548, 136521027, 136521057, 136527366, 136527421.

Reaction sequence 2 (genes listed for only part of it)
(1) Choline => Choline phosphate. ATP + Choline <=> ADP + Choline phosphate (R01021, EC 2.7.1.32). Catalysed by choline/ethanolamine kinase: 136450346, 136456471, 136461599, 136461621, 136481964.
(2) Choline phosphate => CDP-choline. CTP + Choline phosphate <=> Diphosphate + CDP-choline (R01890, EC 2.7.7.15). Catalysed by choline-phosphate cytidylyltransferase: 136466700, 136471192, 136472130, 136475875, 136491881, 136501551, 136501576, 136539265, 136539314.
(3) CDP-choline => Phosphatidylcholine. Reaction R01321. No gene is listed for this step.

Reaction sequence 3 (genes listed for only part of it)
(1) Phosphatidate => CDP-diacylglycerol. CTP + Phosphatidate <=> Diphosphate + CDP-diacylglycerol (R01799, EC 2.7.7.41). Catalysed by phosphatidate cytidylyltransferase: 136449597, 136450467, 136456582, 136461800, 136462534, 136462642, 136532177, 136551607.
(2) CDP-diacylglycerol => Phosphatidylserine. Reaction R01800. No gene is listed for this step.
(3) Phosphatidylserine => Phosphatidylethanolamine. Phosphatidylserine <=> Phosphatidylethanolamine + CO2 (R02055, EC 4.1.1.65). Catalysed by phosphatidylserine decarboxylase: 136450956, 136454061, 136454114, 136459956, 136535855.

Further reactions
- Phosphatidyl-N-methylethanolamine => Phosphatidyl-N-dimethylethanolamine. S-Adenosyl-L-methionine + Phosphatidyl-N-methylethanolamine <=> S-Adenosyl-L-homocysteine + Phosphatidyl-N-dimethylethanolamine (R03424, EC 2.1.1.71). Catalysed by phosphatidyl-N-methylethanolamine N-methyltransferase: 136463780, 136499073.
- Phosphatidyl-N-dimethylethanolamine => Phosphatidylcholine. S-Adenosyl-L-methionine + Phosphatidyl-N-dimethylethanolamine <=> S-Adenosyl-L-homocysteine + Phosphatidylcholine (R01320, EC 2.1.1.71). Catalysed by phosphatidyl-N-methylethanolamine N-methyltransferase: 136463780, 136499073.
- Choline phosphate => Choline. Choline phosphate + H2O <=> Choline + Orthophosphate (R06871, EC 3.1.3.75). Catalysed by phosphoethanolamine/phosphocholine phosphatase: 136450380, 136458894.
- Phosphatidylcholine => Phosphatidate. Phosphatidylcholine + H2O <=> Phosphatidate + Choline (R01310, EC 3.1.4.4). Catalysed by phospholipase D1/2: 136449893, 136450401, 136461667, 136461676, 136485664, 136485808, 136497939, 136510205, 136510465, 136512898, 136513187, 136516422, 136516826, 136520640, 136527454, 136528274, 136528516, 136528999, 136530146, 136531754, 136531757, 136535792, 136536110, 136541601, 136541622, 136541623, 136542213, 136546251, 136550083, 136551800; phospholipase D3/4: 136522216, 136522265, 136529253, 136529310.
- Phosphatidate => 1,2-Diacyl-sn-glycerol. Phosphatidate + H2O <=> 1,2-Diacyl-sn-glycerol + Orthophosphate (R02239, EC 3.1.3.4). Catalysed by phosphatidate phosphatase LPIN: 136484337, 136487045, 136487389, 136518649; diacylglycerol diphosphate phosphatase / phosphatidate phosphatase: 136450378, 136450379, 136451679, 136452751, 136456350, 136477271, 136499030, 136512197, 136513283, 136520695, 136520823, 136521747, 136521763, 136528037, 136541840.
- 1,2-Diacyl-sn-glycerol => Phosphatidate. ATP + 1,2-Diacyl-sn-glycerol <=> ADP + Phosphatidate (R02240, EC 2.7.1.107). Catalysed by diacylglycerol kinase (ATP): 136450632, 136453190, 136459131, 136459162, 136476310, 136478224, 136478239, 136491546, 136492414, 136497651, 136500502, 136501820, 136504887, 136504907, 136506790, 136532722, 136539526, 136539609, 136541977.
- Phosphatidylcholine => Choline phosphate + 1,2-Diacyl-sn-glycerol. Phosphatidylcholine + H2O <=> 1,2-Diacyl-sn-glycerol + Choline phosphate (R01312, EC 3.1.4.3). Catalysed by phospholipase C: 136457959, 136459934, 136487222, 136494630, 136498783, 136499853, 136515116, 136515139, 136515362, 136517524, 136518756, 136530563, 136530564.
- Phosphatidylcholine => 1-Acyl-sn-glycero-3-phosphocholine. Phosphatidylcholine + H2O <=> 1-Acyl-sn-glycero-3-phosphocholine + Fatty acid (R01315, EC 3.1.1.4). Catalysed by secretory phospholipase A2: 136474822, 136475145, 136538367; TAG lipase / steryl ester hydrolase / phospholipase A2 / LPA acyltransferase: 136450474, 136450596, 136459058.
- 1-Acyl-sn-glycero-3-phosphocholine => Phosphatidylcholine. Acyl-CoA + 1-Acyl-sn-glycero-3-phosphocholine <=> CoA + Phosphatidylcholine (R01318, EC 2.3.1.23). Catalysed by lysophosphatidylcholine acyltransferase / lyso-PAF acetyltransferase: 136458178, 136458180, 136511445, 136517322, 136517407, 136521079, 136527339, 136529363; lysophospholipid acyltransferase: 136467439, 136477389.
- Phosphatidylcholine => 2-Acyl-sn-glycero-3-phosphocholine. Phosphatidylcholine + H2O <=> 2-Acyl-sn-glycero-3-phosphocholine + Fatty acid (R01316, EC 3.1.1.32). Catalysed by phospholipase A1: 136479371, 136488036; phospholipase A1: 136497547, 136542145, 136550008.
- sn-Glycero-3-phosphocholine => sn-Glycerol 3-phosphate + Choline. sn-Glycero-3-phosphocholine + H2O <=> Choline + sn-Glycerol 3-phosphate (R01030, EC 3.1.4.46). Catalysed by glycerophosphoryl diester phosphodiesterase: 136450478, 136450599, 136456600, 136471720, 136538280, 136538657, 136547142, 136547184; glycerophosphodiester phosphodiesterase: 136476939, 136477423, 136494041, 136497525.
- sn-Glycerol 3-phosphate <=> Glycerone phosphate. sn-Glycerol 3-phosphate + NAD+ <=> Glycerone phosphate + NADH + H+ (R00842, EC 1.1.1.8). Catalysed by glycerol-3-phosphate dehydrogenase (NAD+): 136453156, 136453997, 136459226, 136459267, 136459876, 136502011, 136512145, 136512320, 136515937, 136545535.
- 1-Acyl-sn-glycerol 3-phosphate => Phosphatidate. Phosphatidate + CoA <=> 1-Acyl-sn-glycerol 3-phosphate + Acyl-CoA (R02241, EC 2.3.1.51). Catalysed by 1-acyl-sn-glycerol-3-phosphate acyltransferase: 136538909, 136538936; lysocardiolipin and lysophospholipid acyltransferase: 136450538, 136450630, 136513853, 136517324; lysophospholipid acyltransferase: 136467439, 136477389; lysophosphatidic acid acyltransferase / lysophosphatidylinositol acyltransferase: 136482707, 136483016; TAG lipase / steryl ester hydrolase / phospholipase A2 / LPA acyltransferase: 136450474, 136450596, 136459058.
- sn-Glycerol 3-phosphate <=> Glycerone phosphate. sn-Glycerol 3-phosphate + FAD <=> Glycerone phosphate + FADH2 (R00848, EC 1.1.5.3). Catalysed by glycerol-3-phosphate dehydrogenase: 136494482, 136495282.
- sn-Glycerol 3-phosphate => 1-Acyl-sn-glycerol 3-phosphate. sn-Glycerol 3-phosphate + Acyl-CoA <=> 1-Acyl-sn-glycerol 3-phosphate + CoA (R00851, EC 2.3.1.15). Catalysed by glycerol-3-phosphate O-acyltransferase: 136491788, 136539376; glycerol-3-phosphate O-acyltransferase 3/4: 136546884, 136550231; glycerol-3-phosphate acyltransferase: 136450752, 136451817, 136456870, 136458000, 136462455, 136470813, 136470913, 136476529, 136480798, 136480840, 136481469, 136483120, 136485646, 136485841, 136504166, 136509280, 136512837, 136512912, 136512968, 136513960, 136513992, 136514020, 136514378, 136517067, 136517350, 136534470, 136535147.
- CDP-glycerol => sn-Glycerol 3-phosphate. CDP-glycerol + H2O <=> CMP + sn-Glycerol 3-phosphate (R00855, EC 3.6.1.16). Catalysed by manganese-dependent ADP-ribose/CDP-alcohol diphosphatase: 136473030, 136477018, 136545856.
- Acyl-CoA + sn-Glycerol 3-phosphate => 2-Acyl-sn-glycerol 3-phosphate. sn-Glycerol 3-phosphate + Acyl-CoA <=> 2-Acyl-sn-glycerol 3-phosphate + CoA (R06872, EC 2.3.1.198). Catalysed by glycerol-3-phosphate acyltransferase: 136450752, 136451817, 136456870, 136458000, 136462455, 136470813, 136470913, 136476529, 136480798, 136480840, 136481469, 136483120, 136485646, 136485841, 136504166, 136509280, 136512837, 136512912, 136512968, 136513960, 136513992, 136514020, 136514378, 136517067, 136517350, 136534470, 136535147.
- Phosphatidylserine => 2-Acyl-sn-glycero-3-phosphoserine. Phosphatidylserine + H2O <=> 2-Acyl-sn-glycero-3-phosphoserine + Fatty acid (R04034, EC 3.1.1.32). Catalysed by phospholipase A1: 136479371, 136488036; phospholipase A1: 136497547, 136542145, 136550008.
- 2-Acyl-sn-glycero-3-phosphocholine => sn-Glycero-3-phosphocholine. 2-Acyl-sn-glycero-3-phosphocholine + H2O <=> sn-Glycero-3-phosphocholine + Fatty acid (R02747, EC 3.1.1.5). Catalysed by lysophospholipase II: 136461655, 136492692, 136492726, 136514070, 136518080.
- Phosphatidylethanolamine => Phosphatidate. Phosphatidylethanolamine + H2O <=> Ethanolamine + Phosphatidate (R02051, EC 3.1.4.4). Catalysed by phospholipase D1/2: 136449893, 136450401, 136461667, 136461676, 136485664, 136485808, 136497939, 136510205, 136510465, 136512898, 136513187, 136516422, 136516826, 136520640, 136527454, 136528274, 136528516, 136528999, 136530146, 136531754, 136531757, 136535792, 136536110, 136541601, 136541622, 136541623, 136542213, 136546251, 136550083, 136551800; phospholipase D3/4: 136522216, 136522265, 136529253, 136529310.
- Phosphatidylethanolamine => Ethanolamine phosphate + 1,2-Diacyl-sn-glycerol. Phosphatidylethanolamine + H2O <=> 1,2-Diacyl-sn-glycerol + Ethanolamine phosphate (R02052, EC 3.1.4.3). Catalysed by phospholipase C: 136457959, 136459934, 136487222, 136494630, 136498783, 136499853, 136515116, 136515139, 136515362, 136517524, 136518756, 136530563, 136530564.
- Ethanolamine phosphate => N-Methylethanolamine phosphate. S-Adenosyl-L-methionine + Ethanolamine phosphate <=> S-Adenosyl-L-homocysteine + N-Methylethanolamine phosphate (R02037, EC 2.1.1.103). Catalysed by phosphoethanolamine N-methyltransferase: 136452764, 136452856, 136513784, 136514899, 136518210, 136533620.
- N-Methylethanolamine phosphate => Phosphodimethylethanolamine. S-Adenosyl-L-methionine + N-Methylethanolamine phosphate <=> S-Adenosyl-L-homocysteine + Phosphodimethylethanolamine (R06868, EC 2.1.1.103). Catalysed by phosphoethanolamine N-methyltransferase: 136452764, 136452856, 136513784, 136514899, 136518210, 136533620.
- Phosphodimethylethanolamine => Choline phosphate. S-Adenosyl-L-methionine + Phosphodimethylethanolamine <=> S-Adenosyl-L-homocysteine + Choline phosphate (R06869, EC 2.1.1.103). Catalysed by phosphoethanolamine N-methyltransferase: 136452764, 136452856, 136513784, 136514899, 136518210, 136533620.
- Ethanolamine phosphate => Ethanolamine. Ethanolamine phosphate + H2O <=> Ethanolamine + Orthophosphate (R06870, EC 3.1.3.75). Catalysed by phosphoethanolamine/phosphocholine phosphatase: 136450380, 136458894.
- Phosphatidylethanolamine => 1-Acyl-sn-glycero-3-phosphoethanolamine. Phosphatidylethanolamine + H2O <=> 1-Acyl-sn-glycero-3-phosphoethanolamine + Fatty acid (R02053, EC 3.1.1.4). Catalysed by secretory phospholipase A2: 136474822, 136475145, 136538367; TAG lipase / steryl ester hydrolase / phospholipase A2 / LPA acyltransferase: 136450474, 136450596, 136459058.
- sn-Glycero-3-phosphoethanolamine => Ethanolamine + sn-Glycerol 3-phosphate. sn-Glycero-3-phosphoethanolamine + H2O <=> Ethanolamine + sn-Glycerol 3-phosphate (R01470, EC 3.1.4.46). Catalysed by glycerophosphoryl diester phosphodiesterase: 136450478, 136450599, 136456600, 136471720, 136538280, 136538657, 136547142, 136547184; glycerophosphodiester phosphodiesterase: 136476939, 136477423, 136494041, 136497525.
- 1-Acyl-sn-glycero-3-phosphoethanolamine => Phosphatidylethanolamine. Phosphatidylethanolamine + CoA <=> 1-Acyl-sn-glycero-3-phosphoethanolamine + Acyl-CoA (R04480, EC 2.3.1.23). Catalysed by lysophospholipid acyltransferase: 136467439, 136477389.
- Phosphatidylethanolamine => 2-Acyl-sn-glycero-3-phosphoethanolamine. Phosphatidylethanolamine + H2O <=> 2-Acyl-sn-glycero-3-phosphoethanolamine + Fatty acid (R02054, EC 3.1.1.32). Catalysed by phospholipase A1: 136479371, 136488036; phospholipase A1: 136497547, 136542145, 136550008.
- 2-Acyl-sn-glycero-3-phosphoethanolamine => sn-Glycero-3-phosphoethanolamine. 2-Acyl-sn-glycero-3-phosphoethanolamine + H2O <=> Fatty acid + sn-Glycero-3-phosphoethanolamine (R03417, EC 3.1.1.5). Catalysed by lysophospholipase II: 136461655, 136492692, 136492726, 136514070, 136518080.
- Phosphatidylethanolamine => Phosphatidylserine. Phosphatidylethanolamine + L-Serine <=> Phosphatidylserine + Ethanolamine (R07376, EC 2.7.8.29). Catalysed by phosphatidylserine synthase 2: 136449672, 136461887, 136511632.
- CDP-diacylglycerol => Phosphatidylglycerophosphate. CDP-diacylglycerol + sn-Glycerol 3-phosphate <=> CMP + Phosphatidylglycerophosphate (R01801, EC 2.7.8.5). Catalysed by CDP-diacylglycerol---glycerol-3-phosphate 3-phosphatidyltransferase: 136500991, 136533278.
- Phosphatidylglycerophosphate => Phosphatidylglycerol. Phosphatidylglycerophosphate + H2O <=> Phosphatidylglycerol + Orthophosphate (R02029, EC 3.1.3.27). Catalysed by phosphatidylglycerophosphatase: 136453179, 136456696, 136533416.
- Phosphatidylglycerol => 1,2-Diacyl-sn-glycerol + 1,2-Diacyl-sn-glycerol. Phosphatidylglycerol + H2O <=> 1,2-Diacyl-sn-glycerol + sn-Glycerol 3-phosphate (R02027, EC 3.1.4.3). Catalysed by phospholipase C: 136457959, 136459934, 136487222, 136494630, 136498783, 136499853, 136515116, 136515139, 136515362, 136517524, 136518756, 136530563, 136530564.
- CDP-diacylglycerol + Phosphatidylglycerol => Cardiolipin. Phosphatidylglycerol + CDP-diacylglycerol <=> Cardiolipin + CMP (R02030, EC 2.7.8.41). Catalysed by cardiolipin synthase (CMP-forming): 136453382.
- Monolysocardiolipin => Cardiolipin. Acyl-CoA + Monolysocardiolipin <=> CoA + Cardiolipin (R09037, EC 2.3.1.-). Catalysed by monolysocardiolipin acyltransferase: 136457107; lysocardiolipin and lysophospholipid acyltransferase: 136450538, 136450630, 136513853, 136517324.
- CDP-diacylglycerol => 1-Phosphatidyl-D-myo-inositol. CDP-diacylglycerol + myo-Inositol <=> CMP + 1-Phosphatidyl-D-myo-inositol (R01802, EC 2.7.8.11). Catalysed by CDP-diacylglycerol--inositol 3-phosphatidyltransferase: 136520433, 136521945, 136527836, 136531162.
- 1-Acylglycerophosphoinositol => 1-Phosphatidyl-D-myo-inositol. Acyl-CoA + 1-Acylglycerophosphoinositol <=> CoA + 1-Phosphatidyl-D-myo-inositol (R09034, EC 2.3.1.-). Catalysed by lysocardiolipin and lysophospholipid acyltransferase: 136450538, 136450630, 136513853, 136517324; lysophospholipid acyltransferase: 136467439, 136477389; lysophosphatidic acid acyltransferase / lysophosphatidylinositol acyltransferase: 136482707, 136483016.
- 1-Acyl-sn-glycero-3-phosphoserine => Phosphatidylserine. Acyl-CoA + 1-Acyl-sn-glycero-3-phosphoserine <=> CoA + Phosphatidylserine (R09035, EC 2.3.1.-). Catalysed by lysophospholipid acyltransferase: 136467439, 136477389.
- 1-Acyl-sn-glycero-3-phosphoglycerol => Phosphatidylglycerol. Acyl-CoA + 1-Acyl-sn-glycero-3-phosphoglycerol <=> CoA + Phosphatidylglycerol (R09036, EC 2.3.1.-). Catalysed by lysophosphatidylcholine acyltransferase / lyso-PAF acetyltransferase: 136458178, 136458180, 136511445, 136517322, 136517407, 136521079, 136527339, 136529363; lysocardiolipin and lysophospholipid acyltransferase: 136450538, 136450630, 136513853, 136517324; lysophospholipid acyltransferase: 136467439, 136477389.
- L-Serine => Ethanolamine. L-Serine <=> Ethanolamine + CO2 (R12757, EC 4.1.1.-). Catalysed by serine decarboxylase: 136473926.

This pathway is Glycerophospholipid metabolism - Miscanthus floridulus.
KEGG pathway mflo00564
Class: Metabolism > Lipid metabolism

Modules complete in this genome
- Phosphatidylethanolamine (PE) biosynthesis, ethanolamine => PE (M00092)
